Organism: Lotus japonicus
Source: MapMan bin assignment (PLAZA 5.0)

Genes assigned to this bin (21):
Lj1g0000634, Lj1g0003782, Lj1g0005245, Lj1g0007514, Lj1g0009347, Lj1g0019025, Lj1g0027889, Lj2g0000040, Lj2g0027160, Lj3g0005205, Lj3g0006617, Lj3g0007481, Lj3g0008659, Lj3g0016801, Lj3g0023676, Lj4g0010067, Lj5g0003534, Lj5g0011489, Lj6g0000842, Lj6g0006988, LjContig00470g0006150

MapMan bin: Protein modification > protein folding > protein folding catalyst (Cyclophilin)
Identifier: 18.13.1
Parent bin: Protein modification > protein folding
